Pathway: Biosynthesis of various plant secondary metabolites - Erythrobacter neustonensis
KEGG pathway pns00999
Organism: Erythrobacter neustonensis (Prokaryotes > Bacteria > Alphaproteobacteria > Erythrobacter)
The steps and any description are KEGG's general ones. This genome's genes are matched to them by orthology.
Class: Metabolism > Biosynthesis of other secondary metabolites

## Reactions
  L-Methionine => S-Adenosyl-L-methionine. Orthophosphate + Diphosphate + S-Adenosyl-L-methionine <=> ATP + L-Methionine + H2O (R00177, EC 2.5.1.6). Catalysed by S-adenosylmethionine synthetase: A9D12_03970.
  cis-beta-D-Glucosyl-2-hydroxycinnamate => cis-2-Hydroxycinnamate. cis-beta-D-Glucosyl-2-hydroxycinnamate + H2O <=> cis-2-Hydroxycinnamate + D-Glucose (R04998, EC 3.2.1.21). Catalysed by beta-glucosidase: A9D12_00145.
  3-Dehydroshikimate => 3,5-Dehydroshikimate. 3-Dehydroshikimate + NADP+ <=> 3,5-Dehydroshikimate + NADPH + H+ (R12885, EC 1.1.1.25). Catalysed by shikimate dehydrogenase: A9D12_04540.
